Clusters of the STRING functional association network
Organism: Lupinus angustifolius
Each line gives the genes, then the name.

TanjilG_30892, TanjilG_13558, TanjilG_03406, TanjilG_27913, TanjilG_16083 -> Mixed, incl. Protein LOW PSII ACCUMULATION 3, and Vacuolar-sorting-associated 13 protein C-terminal
TanjilG_23275, TanjilG_18298, TanjilG_28464, TanjilG_28465, TanjilG_23917, TanjilG_13655, TanjilG_13682, TanjilG_24844, TanjilG_29185, TanjilG_12851, TanjilG_23759, TanjilG_09517, TanjilG_05301, TanjilG_32516, TanjilG_13532 -> Mixed, incl. Hobbit, and Translation initiation factor IF-2, domain II
TanjilG_23275, TanjilG_18298, TanjilG_28464, TanjilG_24844, TanjilG_12851 -> Hobbit, and Translation initiation factor IF-2, domain II
TanjilG_28465, TanjilG_13655, TanjilG_13682, TanjilG_29185, TanjilG_23759, TanjilG_05301 -> Mixed, incl. Regulation of vesicle fusion, and Domain of Unknown Function (DUF908)
TanjilG_21689, TanjilG_21911, TanjilG_07620, TanjilG_25417, TanjilG_30522, TanjilG_06848, TanjilG_16169, TanjilG_21091, TanjilG_22314, TanjilG_05381, TanjilG_05519, MED11, TanjilG_26448, TanjilG_26608, TanjilG_00304, TanjilG_02341, TanjilG_16719, TanjilG_26260, TanjilG_23482, MED4, TanjilG_16032, TanjilG_31592, TanjilG_04111, TanjilG_33037, TanjilG_22368, TanjilG_06879 -> Mediator complex
TanjilG_21689, TanjilG_21911, TanjilG_07620, TanjilG_25417, TanjilG_06848, TanjilG_21091, TanjilG_05381, MED11, TanjilG_26448, TanjilG_26608, TanjilG_00304, TanjilG_02341, TanjilG_26260, TanjilG_23482, MED4, TanjilG_31592, TanjilG_04111, TanjilG_33037, TanjilG_22368, TanjilG_06879 -> Mediator complex
TanjilG_21689, TanjilG_21911, TanjilG_07620, TanjilG_25417, TanjilG_06848, TanjilG_21091, TanjilG_05381, TanjilG_26448, TanjilG_26608, TanjilG_00304, TanjilG_02341, TanjilG_23482, TanjilG_33037, TanjilG_22368, TanjilG_06879 -> Mediator complex
TanjilG_21689, TanjilG_07620, TanjilG_05381, TanjilG_26448, TanjilG_26608, TanjilG_00304, TanjilG_23482, TanjilG_22368 -> Mixed, incl. Positive regulation of carbohydrate metabolic process, and Mediator of RNA polymerase II transcription subunit 32
TanjilG_02777, TanjilG_08749, TanjilG_00029, TanjilG_00789, TanjilG_32726, TanjilG_04499 -> RidA family, and Ceramide glucosyltransferase
TanjilG_21911, TanjilG_25417, TanjilG_06848, TanjilG_21091, TanjilG_33037 -> Mediator complex, subunit Med12, and Mediator of RNA polymerase II transcription subunit 33A/B
TanjilG_27258, TanjilG_25660, TanjilG_18278, TanjilG_15704, TanjilG_14303, TanjilG_14241, TanjilG_16153, TanjilG_13642, TanjilG_24005, TanjilG_24529, TanjilG_01360, TanjilG_19221, TanjilG_10152, TanjilG_11335, TanjilG_17052, TanjilG_11755, TanjilG_32423, TanjilG_26510, LaAT, TanjilG_05293, TanjilG_27051, TanjilG_08707, TanjilG_29543, TanjilG_28338, TanjilG_30686, TanjilG_18957, TanjilG_17803, TanjilG_31508 -> Mixed, incl. Chloroplast nucleoid, and Glycine betaine transport
TanjilG_25660, TanjilG_18278, TanjilG_15704, TanjilG_14303, TanjilG_14241, TanjilG_16153, TanjilG_13642, TanjilG_24005, TanjilG_24529, TanjilG_01360, TanjilG_19221, TanjilG_10152, TanjilG_11335, TanjilG_17052, TanjilG_11755, TanjilG_26510, LaAT, TanjilG_05293, TanjilG_27051, TanjilG_08707, TanjilG_30686, TanjilG_17803, TanjilG_31508 -> Mixed, incl. Plastid transcription, and Thioredoxin-like protein CITRX, chloroplastic
TanjilG_18278, TanjilG_14303, TanjilG_14241, TanjilG_16153, TanjilG_24529, TanjilG_01360, TanjilG_19221, TanjilG_10152, TanjilG_17052, TanjilG_11755, TanjilG_26510, TanjilG_05293, TanjilG_08707, TanjilG_30686, TanjilG_17803, TanjilG_31508 -> Mixed, incl. Plastid-encoded plastid RNA polymerase complex, and Thioredoxin-like protein CITRX, chloroplastic
TanjilG_18278, TanjilG_14303, TanjilG_16153, TanjilG_01360, TanjilG_19221, TanjilG_10152, TanjilG_11755, TanjilG_26510, TanjilG_05293, TanjilG_08707, TanjilG_31508 -> Plastid-encoded plastid RNA polymerase complex, and Thioredoxin-like protein CITRX, chloroplastic
TanjilG_18278, TanjilG_10152, TanjilG_26510, TanjilG_05293, TanjilG_31508 -> Plastid-encoded plastid RNA polymerase complex, and Plastid transcription
TanjilG_15704, TanjilG_13642, TanjilG_24005, TanjilG_11335, LaAT -> Mixed, incl. Uncharacterized ACR, COG1678, and Cytidine to uridine editing
TanjilG_27258, TanjilG_32423, TanjilG_29543, TanjilG_28338, TanjilG_18957 -> EutQ-like cupin domain
TanjilG_10847, TanjilG_30901, TanjilG_29377, TanjilG_12857, TanjilG_10133, TanjilG_00167, TanjilG_23082, TanjilG_24373, TanjilG_11692, TanjilG_22330, TanjilG_31898, TanjilG_25127, TanjilG_15776, TanjilG_17736, TanjilG_28776, TanjilG_28775, TanjilG_00552, TanjilG_09001, TanjilG_26555, TanjilG_20739, TanjilG_11777, TanjilG_07292, TanjilG_07983, TanjilG_31699, TanjilG_04246 -> Mixed, incl. Carbon utilization, and SS18 family
TanjilG_29377, TanjilG_12857, TanjilG_23082, TanjilG_24373, TanjilG_22330, TanjilG_31898, TanjilG_15776, TanjilG_17736, TanjilG_28776, TanjilG_28775, TanjilG_00552, TanjilG_20739, TanjilG_07983 -> Carbonic anhydrase, and Protein Sip5/DA2
TanjilG_12857, TanjilG_24373, TanjilG_22330, TanjilG_15776, TanjilG_17736 -> Carbonic anhydrase, and Protein Sip5/DA2
TanjilG_29377, TanjilG_23082, TanjilG_31898, TanjilG_28776, TanjilG_28775 -> Negative regulation of organ growth, and Protein Sip5/DA2
TanjilG_10133, TanjilG_00167, TanjilG_11692, TanjilG_26555, TanjilG_11777, TanjilG_04246 -> Mixed, incl. SGNH hydrolase-type esterase domain, and SS18 family
TanjilG_15809, TanjilG_27408, TanjilG_00163, TanjilG_09392, TanjilG_13637, TanjilG_03775, TanjilG_11936, TanjilG_16357, TanjilG_20510, TanjilG_24853, TanjilG_06523, TanjilG_02157, TanjilG_10041, TanjilG_31828, TanjilG_14310, TanjilG_03730, TanjilG_08218, TanjilG_25678, TanjilG_07336, TanjilG_31912, TanjilG_31948, TanjilG_07320, TanjilG_10564, TanjilG_27340, TanjilG_28504, TanjilG_15763, TanjilG_31911, TanjilG_26563, TanjilG_00978, TanjilG_06919, TanjilG_26989, TanjilG_17499, TanjilG_03888, TanjilG_30290, TanjilG_23332, TanjilG_23638, TanjilG_02656, TanjilG_20143, TanjilG_03029, TanjilG_03087, TanjilG_03187, TanjilG_26813, TanjilG_31786, TanjilG_08050, TanjilG_21260, TanjilG_21305, TanjilG_10588, TanjilG_25259, TanjilG_18409 -> Mostly uncharacterized, incl. Egg cell-secreted protein 1.1-1.5, and Determination of bilateral symmetry
TanjilG_15809, TanjilG_27408, TanjilG_00163, TanjilG_09392, TanjilG_03775, TanjilG_20510, TanjilG_06523, TanjilG_02157, TanjilG_10041, TanjilG_03730, TanjilG_25678, TanjilG_07336, TanjilG_31912, TanjilG_31948, TanjilG_07320, TanjilG_10564, TanjilG_28504, TanjilG_15763, TanjilG_31911, TanjilG_26563, TanjilG_00978, TanjilG_06919, TanjilG_26989, TanjilG_17499, TanjilG_03888, TanjilG_30290, TanjilG_23332, TanjilG_20143, TanjilG_03087, TanjilG_26813, TanjilG_31786, TanjilG_08050, TanjilG_21260, TanjilG_21305, TanjilG_10588, TanjilG_25259, TanjilG_18409 -> Mostly uncharacterized, incl. Egg cell-secreted protein 1.1-1.5, and Determination of bilateral symmetry
TanjilG_15809, TanjilG_27408, TanjilG_00163, TanjilG_09392, TanjilG_20510, TanjilG_06523, TanjilG_02157, TanjilG_10041, TanjilG_03730, TanjilG_25678, TanjilG_07336, TanjilG_31912, TanjilG_31948, TanjilG_07320, TanjilG_10564, TanjilG_28504, TanjilG_15763, TanjilG_31911, TanjilG_00978, TanjilG_06919, TanjilG_17499, TanjilG_03888, TanjilG_30290, TanjilG_23332, TanjilG_20143, TanjilG_03087, TanjilG_26813, TanjilG_31786, TanjilG_08050, TanjilG_21260, TanjilG_10588, TanjilG_18409 -> Mostly uncharacterized, incl. Egg cell-secreted protein 1.1-1.5, and Determination of bilateral symmetry
TanjilG_15809, TanjilG_27408, TanjilG_00163, TanjilG_09392, TanjilG_20510, TanjilG_06523, TanjilG_02157, TanjilG_10041, TanjilG_03730, TanjilG_25678, TanjilG_31912, TanjilG_31948, TanjilG_10564, TanjilG_28504, TanjilG_15763, TanjilG_31911, TanjilG_06919, TanjilG_17499, TanjilG_30290, TanjilG_23332, TanjilG_20143, TanjilG_03087, TanjilG_26813, TanjilG_31786, TanjilG_21260, TanjilG_10588, TanjilG_18409 -> Mixed, incl. Egg cell-secreted protein 1.1-1.5, and Determination of bilateral symmetry
TanjilG_15809, TanjilG_27408, TanjilG_09392, TanjilG_20510, TanjilG_06523, TanjilG_02157, TanjilG_10041, TanjilG_03730, TanjilG_25678, TanjilG_31912, TanjilG_31948, TanjilG_10564, TanjilG_28504, TanjilG_31911, TanjilG_06919, TanjilG_17499, TanjilG_23332, TanjilG_03087, TanjilG_26813, TanjilG_10588, TanjilG_18409 -> Mixed, incl. Egg cell-secreted protein 1.1-1.5, and Determination of bilateral symmetry
TanjilG_15809, TanjilG_09392, TanjilG_20510, TanjilG_06523, TanjilG_02157, TanjilG_03730, TanjilG_25678, TanjilG_31912, TanjilG_10564, TanjilG_28504, TanjilG_31911, TanjilG_06919, TanjilG_17499, TanjilG_03087, TanjilG_10588, TanjilG_18409 -> Mixed, incl. Egg cell-secreted protein 1.1-1.5, and Determination of bilateral symmetry
TanjilG_15809, TanjilG_06523, TanjilG_03730, TanjilG_25678, TanjilG_10564, TanjilG_28504, TanjilG_31911, TanjilG_17499, TanjilG_10588, TanjilG_18409 -> Mixed, incl. Lipoxygenase pathway, and Egg cell-secreted protein 1.1-1.5
TanjilG_15809, TanjilG_06523, TanjilG_31911, TanjilG_17499, TanjilG_10588 -> Mixed, incl. Egg cell-secreted protein 1.1-1.5, and Determination of bilateral symmetry
TanjilG_09392, TanjilG_02157, TanjilG_31912, TanjilG_06919, TanjilG_03087 -> Mixed, incl. Regulation of protein localization to cell surface, and Determination of bilateral symmetry
TanjilG_27408, TanjilG_10041, TanjilG_31948, TanjilG_23332, TanjilG_26813 -> Mixed, incl. Somatic cell DNA recombination, and Regulation of protein localization to cell surface
TanjilG_00163, TanjilG_15763, TanjilG_30290, TanjilG_31786, TanjilG_21260 -> Mixed, incl. WUSCHEL-related homeobox 8/9-like, and Determination of bilateral symmetry
TanjilG_27402, TanjilG_06679, TanjilG_18184, TanjilG_31214, TanjilG_27551, TanjilG_29830 -> Mixed, incl. Nitrate assimilation, and Vacuolar transmembrane transport
TanjilG_13637, TanjilG_11936, TanjilG_16357, TanjilG_24853, TanjilG_31828, TanjilG_14310, TanjilG_08218, TanjilG_27340, TanjilG_02656, TanjilG_03187 -> Mixed, incl. Pheophytinase, chloroplastic, and Protein FAM32A
TanjilG_13637, TanjilG_11936, TanjilG_31828, TanjilG_08218, TanjilG_02656 -> Mixed, incl. Protein FAM32A
TanjilG_03588, TanjilG_11570, TanjilG_11212, TanjilG_25922, TanjilG_14434, TanjilG_19902, TanjilG_26191, TanjilG_27487, TanjilG_31064, TanjilG_29574, TanjilG_30299, TanjilG_15918, TanjilG_02843, TanjilG_24690 -> Mixed, incl. Auxin response factor, and Rhodanese-like domain-containing protein STR4-like
TanjilG_11212, TanjilG_25922, TanjilG_14434, TanjilG_19902, TanjilG_29574 -> Mixed, incl. Rhodanese-like domain-containing protein STR4-like, and Stomatal closure-related actin-binding protein
TanjilG_11570, TanjilG_27487, TanjilG_31064, TanjilG_02843, TanjilG_24690 -> Transcription factor, TCP, and Auxin response factor
TanjilG_01162, TanjilG_18370, TanjilG_13719, TanjilG_17616, TanjilG_31082, TanjilG_20589, TanjilG_00022, TanjilG_17427, TanjilG_26433, TanjilG_23397, TanjilG_29841, TanjilG_19971, TanjilG_28195, TanjilG_06015, TanjilG_31769, TanjilG_04561 -> Mixed, incl. ProlycopenC2 and GRAM domain-containing protein At1g03370/At5g50170-like, and Ion transport protein
